Peptidoglycan biosynthesis in Pontibacter oryzae

Class: Cell wall biogenesis. Proteins placed by automatic annotation (unreviewed entries).

Member: D-alanine--D-alanine ligase (EC 6.3.2.4). Genes: ddl (D1627_02250, A0A399SI35)
  2 D-alanine + ATP = D-alanyl-D-alanine + ADP + phosphate + H(+) [RHEA:11224]
Member: UDP-N-acetylmuramate dehydrogenase (EC 1.3.1.98). Genes: murB (D1627_08090, A0A399SJ25)
  UDP-N-acetyl-alpha-D-muramate + NADP(+) = UDP-N-acetyl-3-O-(1-carboxyvinyl)-alpha-D-glucosamine + NADPH + H(+) [RHEA:12248]
Member: glutamate racemase (EC 5.1.1.3). Genes: murI (D1627_17195, A0A399RW80)
  L-glutamate = D-glutamate [RHEA:12813]
Member: UDP-N-acetylmuramoyl-L-alanine--D-glutamate ligase (EC 6.3.2.9). Genes: murD (D1627_01520, A0A399SLB0)
  UDP-N-acetyl-alpha-D-muramoyl-L-alanine + D-glutamate + ATP = UDP-N-acetyl-alpha-D-muramoyl-L-alanyl-D-glutamate + ADP + phosphate + H(+) [RHEA:16429]
Member: UDP-N-acetylglucosamine 1-carboxyvinyltransferase (EC 2.5.1.7). Genes: murA (D1627_08075, A0A399SFM6)
  phosphoenolpyruvate + UDP-N-acetyl-alpha-D-glucosamine = UDP-N-acetyl-3-O-(1-carboxyvinyl)-alpha-D-glucosamine + phosphate [RHEA:18681]
Member: UDP-N-acetylmuramate--L-alanine ligase (EC 6.3.2.8). Genes: murC (D1627_01505, A0A399SK53)
  UDP-N-acetyl-alpha-D-muramate + L-alanine + ATP = UDP-N-acetyl-alpha-D-muramoyl-L-alanine + ADP + phosphate + H(+) [RHEA:23372]
Member: UDP-N-acetylmuramoyl-L-alanyl-D-glutamate--2,6-diaminopimelate ligase (EC 6.3.2.13). Genes: murE (D1627_01530, A0A399SKU0)
  UDP-N-acetyl-alpha-D-muramoyl-L-alanyl-D-glutamate + meso-2,6-diaminopimelate + ATP = UDP-N-acetyl-alpha-D-muramoyl-L-alanyl-gamma-D-glutamyl-meso-2,6-diaminopimelate + ADP + phosphate + H(+) [RHEA:23676]
Member: peptidoglycan glycosyltransferase (EC 2.4.99.28). Genes: mtgA (D1627_07265, A0A399SDE9)
  [GlcNAc-(1->4)-Mur2Ac(oyl-L-Ala-gamma-D-Glu-L-Lys-D-Ala-D-Ala)](n)-di-trans,octa-cis-undecaprenyl diphosphate + beta-D-GlcNAc-(1->4)-Mur2Ac(oyl-L-Ala-gamma-D-Glu-L-Lys-D-Ala-D-Ala)-di-trans,octa-cis-undecaprenyl diphosphate = [GlcNAc-(1->4)-Mur2Ac(oyl-L-Ala-gamma-D-Glu-L-Lys-D-Ala-D-Ala)](n+1)-di-trans,octa-cis-undecaprenyl diphosphate + di-trans,octa-cis-undecaprenyl diphosphate + H(+) [RHEA:23708]
Member: UDP-N-acetylmuramoyl-tripeptide--D-alanyl-D-alanine ligase (EC 6.3.2.10). Genes: murF (D1627_09600, A0A399RZL8)
  D-alanyl-D-alanine + UDP-N-acetyl-alpha-D-muramoyl-L-alanyl-gamma-D-glutamyl-meso-2,6-diaminopimelate + ATP = UDP-N-acetyl-alpha-D-muramoyl-L-alanyl-gamma-D-glutamyl-meso-2,6-diaminopimeloyl-D-alanyl-D-alanine + ADP + phosphate + H(+) [RHEA:28374]
Member: phospho-N-acetylmuramoyl-pentapeptide-transferase (EC 2.7.8.13). Genes: mraY (D1627_01525, A0A399SEN7)
  UDP-N-acetyl-alpha-D-muramoyl-L-alanyl-gamma-D-glutamyl-meso-2,6-diaminopimeloyl-D-alanyl-D-alanine + di-trans,octa-cis-undecaprenyl phosphate = di-trans,octa-cis-undecaprenyl diphospho-N-acetyl-alpha-D-muramoyl-L-alanyl-D-glutamyl-meso-2,6-diaminopimeloyl-D-alanyl-D-alanine + UMP [RHEA:28386]
Member: undecaprenyldiphospho-muramoylpentapeptide beta-N-acetylglucosaminyltransferase (EC 2.4.1.227). Genes: murG (D1627_01510, A0A399SJA8)
  di-trans,octa-cis-undecaprenyl diphospho-N-acetyl-alpha-D-muramoyl-L-alanyl-D-glutamyl-meso-2,6-diaminopimeloyl-D-alanyl-D-alanine + UDP-N-acetyl-alpha-D-glucosamine = di-trans,octa-cis-undecaprenyl diphospho-[N-acetyl-alpha-D-glucosaminyl-(1->4)]-N-acetyl-alpha-D-muramoyl-L-alanyl-D-glutamyl-meso-2,6-diaminopimeloyl-D-alanyl-D-alanine + UDP + H(+) [RHEA:31227]
Other members. Genes: D1627_16050 (A0A399RXC1), D1627_06575 (A0A399SG33)
